Mannose type O-glycan biosynthesis - Sporisorium graminicola
KEGG pathway sgra00515
Organism: Sporisorium graminicola (Eukaryotes > Fungi > Basidiomycetes > Ustilaginomycetes)
Projected from a reference pathway through KEGG orthologs, so not all of it need apply to this organism.
Class: Metabolism > Glycan biosynthesis and metabolism

## Reactions
Dolichyl phosphate D-mannose + [Protein]-L-serine => (Man)1 (Ser/Thr)1. Dolichyl phosphate D-mannose + [Protein]-L-serine <=> Dolichyl phosphate + G13027 (R07620, EC 2.4.1.109). Catalysed by dolichyl-phosphate-mannose-protein mannosyltransferase: EX895_002836, EX895_003170, EX895_003660.
